Bile acid biosynthesis in Nomascus leucogenys

Class: Lipid metabolism. Proteins placed by automatic annotation (unreviewed entries).

Member: cholesterol 7alpha-monooxygenase (EC 1.14.14.23). Genes: CYP7A1 (G1QL29)
  cholesterol + reduced [NADPH--hemoprotein reductase] + O2 = 7alpha-hydroxycholesterol + oxidized [NADPH--hemoprotein reductase] + H2O + H(+) [RHEA:21812]
